A KEGG organism pathway
Organism: Vulpes vulpes (red fox) (Eukaryotes > Animals > Mammals > Carnivora)
Genes are placed on KEGG's reference pathway by orthology. The organism may not use every step.

[Genes]
  PIKFYVE (112922603): 1-phosphatidylinositol 3-phosphate 5-kinase isoform X1 [K00921; EC 2.7.1.150]
  LIPA (112931962): lysosomal acid lipase/cholesteryl ester hydrolase [K01052; EC 3.1.1.13]
  PPT1 (112908239): palmitoyl-protein thioesterase 1 [K01074; EC 3.1.2.22]
  PPT2 (112913636): lysosomal thioesterase PPT2 isoform X1 [K01074; EC 3.1.2.22]
  NAGPA (112923293): N-acetylglucosamine-1-phosphodiester alpha-N-acetylglucosaminidase isoform X1 [K01125; EC 3.1.4.45]
  GALNS (112924627): N-acetylgalactosamine-6-sulfatase isoform X1 [K01132; EC 3.1.6.4]
  ARSA (112935823): arylsulfatase A [K01134; EC 3.1.6.8]
  ARSB (112919590): arylsulfatase B [K01135; EC 3.1.6.12]
  IDS (112927657): iduronate 2-sulfatase [K01136; EC 3.1.6.13]
  GNS (112922302): N-acetylglucosamine-6-sulfatase [K01137; EC 3.1.6.14]
  DNASE2 (112908182): LOW QUALITY PROTEIN: deoxyribonuclease-2-alpha [K01158; EC 3.1.22.1]
  NEU1 (112913619): sialidase-1 isoform X1 [K01186; EC 3.2.1.18]
  GLA (112925766): alpha-galactosidase A [K01189; EC 3.2.1.22]
  MANBA (112908356): beta-mannosidase [K01192; EC 3.2.1.25]
  GUSB (112934116): beta-glucuronidase [K01195; EC 3.2.1.31]
  HYAL2 (112911070): hyaluronidase-2 [K01197; EC 3.2.1.35]
  HYAL1 (112911103): hyaluronidase-1 [K01197; EC 3.2.1.35]
  HYAL3 (112911108): hyaluronidase-3 isoform X1 [K01197; EC 3.2.1.35]
  SPAM1 (112935064): hyaluronidase PH-20 [K01197; EC 3.2.1.35]
  HYAL4 (112935090): hyaluronidase-4 [K01197; EC 3.2.1.35]
  GBA1 (112918915): glucosylceramidase [K01201; EC 3.2.1.45]
  GALC (112930186): galactocerebrosidase isoform X1 [K01202; EC 3.2.1.46]
  NAGA (112934013): alpha-N-acetylgalactosaminidase [K01204; EC 3.2.1.49]
  NAGLU (112910809): alpha-N-acetylglucosaminidase [K01205; EC 3.2.1.50]
  FUCA2 (112919487): plasma alpha-L-fucosidase [K01206; EC 3.2.1.51]
  FUCA1 (112930150): tissue alpha-L-fucosidase [K01206; EC 3.2.1.51]
  IDUA (112918586): alpha-L-iduronidase [K01217; EC 3.2.1.76]
  CTSC (112932296): dipeptidyl peptidase 1 isoform X1 [K01275; EC 3.4.14.1]
  TPP1 (112910866): tripeptidyl-peptidase 1 [K01279; EC 3.4.14.9]
  CTSG (112926475): cathepsin G-like [K01319; EC 3.4.21.20]
  CTSB (112926754): cathepsin B isoform X1 [K01363; EC 3.4.22.1]
  CTSL (112908678): LOW QUALITY PROTEIN: cathepsin L1 [K01365; EC 3.4.22.15]
  112908732: cathepsin L1-like [K01365; EC 3.4.22.15]
  112912558: cathepsin L1 [K01365; EC 3.4.22.15]
  112919088: cathepsin L1-like [K01365; EC 3.4.22.15]
  CTSH (112920972): pro-cathepsin H [K01366; EC 3.4.22.16]
  CTSS (112907699): cathepsin S isoform X1 [K01368; EC 3.4.22.27]
  LGMN (112909587): legumain [K01369; EC 3.4.22.34]
  CTSK (112907784): cathepsin K [K01371; EC 3.4.22.38]
  CTSF (112924208): cathepsin F [K01373; EC 3.4.22.41]
  CTSO (112933446): cathepsin O [K01374; EC 3.4.22.42]
  CTSD (112924136): cathepsin D [K01379; EC 3.4.23.5]
  CTSE (112914539): cathepsin E isoform X1 [K01382; EC 3.4.23.34]
  AGA (112932860): N(4)-(beta-N-acetylglucosaminyl)-L-asparaginase [K01444; EC 3.5.1.26]
  SGSH (112920674): N-sulphoglucosamine sulphohydrolase [K01565; EC 3.10.1.1]
  ATP6V1H (112929352): V-type proton ATPase subunit H isoform X1 [K02144]
  ATP6V1A (112913438): V-type proton ATPase catalytic subunit A [K02145; EC 7.1.2.2]
  ATP6V0D1 (112929420): V-type proton ATPase subunit d 1 [K02146]
  ATP6V0D2 (112932005): V-type proton ATPase subunit d 2 isoform X1 [K02146]
  ATP6V1B2 (112925545): V-type proton ATPase subunit B, brain isoform [K02147]
  ATP6V1B1 (112934393): V-type proton ATPase subunit B, kidney isoform [K02147]
  ATP6V1C1 (112916989): V-type proton ATPase subunit C 1 [K02148]
  ATP6V1C2 (112927715): V-type proton ATPase subunit C 2 isoform X1 [K02148]
  ATP6V1D (112927183): V-type proton ATPase subunit D [K02149]
  ATP6V1E2 (112915335): V-type proton ATPase subunit E 2 [K02150]
  ATP6V1E1 (112917436): V-type proton ATPase subunit E 1 [K02150]
  ATP6V1F (112928913): V-type proton ATPase subunit F [K02151]
  ATP6V1G2 (112913590): V-type proton ATPase subunit G 2 [K02152]
  112914591: V-type proton ATPase subunit G 1 [K02152]
  ATP6V1G1 (112922995): V-type proton ATPase subunit G 1 [K02152]
  ATP6V1G3 (112934504): V-type proton ATPase subunit G 3 [K02152]
  ATP6V0E2 (112916234): V-type proton ATPase subunit e 2 [K02153]
  ATP6V0E1 (112926116): V-type proton ATPase subunit e 1 [K02153]
  ATP6V0A4 (112907020): V-type proton ATPase 116 kDa subunit a isoform X1 [K02154]
  ATP6V0A1 (112910758): V-type proton ATPase 116 kDa subunit a isoform X1 [K02154]
  TCIRG1 (112924169): V-type proton ATPase 116 kDa subunit a [K02154]
  ATP6V0A2 (112933819): V-type proton ATPase 116 kDa subunit a [K02154]
  ATP6V0C (112909098): V-type proton ATPase 16 kDa proteolipid subunit [K02155]
  ATP6V0B (112914818): V-type proton ATPase 21 kDa proteolipid subunit [K03661]
  ATP6AP1 (112911469): V-type proton ATPase subunit S1 [K03662]
  LAMTOR3 (112932650): ragulator complex protein LAMTOR3 [K04370]
  CLTA (112930753): clathrin light chain A isoform X1 [K04644]
  CLTB (112925894): clathrin light chain B isoform X1 [K04645]
  CLTCL1 (112907530): clathrin heavy chain 2 isoform X1 [K04646]
  CLTC (112918147): clathrin heavy chain 1 [K04646]
  MCOLN1 (112909646): mucolipin 1 [K04992]
  MCOLN2 (112924437): mucolipin 2 [K04993]
  MCOLN3 (112924487): mucolipin 3 [K04994]
  CLCN7 (112909017): H(+)/Cl(-) exchange transporter 7 [K05016]
  TLR3 (112934769): toll-like receptor 3 isoform X1 [K05401]
  TLR7 (112932376): toll-like receptor 7 [K05404]
  ABCA2 (112906953): ATP-binding cassette, subfamily A (ABC1), member 2 [K05642]
  ABCA5 (112920747): ATP-binding cassette, subfamily A (ABC1), member 5 [K05648]
  ABCB9 (112933834): ATP-binding cassette, subfamily B (MDR/TAP), member 9 [K05656]
  PLA2G15 (112929451): group XV phospholipase A2 [K06129; EC 3.1.1.5]
  CD63 (112922413): CD63 antigen [K06497]
  CD68 (112924845): macrosialin [K06501]
  LAMP1 (112927451): lysosome-associated membrane glycoprotein 1 [K06528]
  LAMP2 (112934458): lysosome-associated membrane glycoprotein 2 isoform X1 [K06528]
  CD164 (112925123): sialomucin core protein 24 [K06546]
  LAMP3 (112926205): lysosome-associated membrane glycoprotein 3 [K06562]
  IGF2R (112935139): cation-independent mannose-6-phosphate receptor [K06564]
  MTOR (112929738): serine/threonine-protein kinase mTOR [K07203; EC 2.7.11.1]
  RPTOR (112920880): regulatory-associated protein of mTOR isoform X1 [K07204]
  RAB7A (112914472): ras-related protein Rab-7a [K07897; EC 3.6.5.2]
  ARL8B (112908836): ADP-ribosylation factor-like protein 8 [K07955]
  ARL8A (112934531): ADP-ribosylation factor-like protein 8 [K07955]
  SLC2A6 (112906935): MFS transporter, SP family, solute carrier family 2 (facilitated glucose transporter), member 6 [K08144]
  GNPTAB (112930646): N-acetylglucosamine-1-phosphotransferase subunits alpha/beta isoform X1 [K08239; EC 2.7.8.17]
  MLST8 (112908983): target of rapamycin complex subunit LST8 isoform X1 [K08266]
  BLOC1S4 (112920834): biogenesis of lysosome-related organelles complex 1 subunit 4 [K08366]
  STX17 (112930833): syntaxin 17 [K08491]
  SNAP29 (112907438): synaptosomal-associated protein 29 [K08509]
  VAMP8 (112916675): vesicle-associated membrane protein 8 [K08512]
  VAMP7 (112912242): vesicle-associated membrane protein 7 isoform X1 [K08515]
  NAPSA (112931189): napsin-A [K08565; EC 3.4.23.-]
  CTSZ (112932215): cathepsin Z [K08568; EC 3.4.18.1]
  CTSW (112924242): cathepsin W [K08569; EC 3.4.22.-]
  TFE3 (112907233): transcription factor E3 [K09105]
  MITF (112909081): microphthalmia-associated transcription factor [K09455]
  GNPTG (112909048): N-acetylglucosamine-1-phosphate transferase, gamma subunit [K10087]
  M6PR (112917300): cation-dependent mannose-6-phosphate receptor [K10089]
  TLR9 (112908648): toll-like receptor 9 [K10161]
  TLR8 (112932377): toll-like receptor 8 [K10170]
  HGSNAT (112916321): heparan-alpha-glucosaminide N-acetyltransferase [K10532; EC 2.3.1.78]
  TELO2 (112909072): telomere length regulation protein TEL2 homolog [K11137]
  AP2A2 (112924127): AP-2 complex subunit alpha-2 isoform X1 [K11824]
  AP2A1 (112931460): AP-2 complex subunit alpha-1 isoform X1 [K11824]
  AP2B1 (112917984): AP-2 complex subunit beta isoform X1 [K11825]
  AP2M1 (112926257): AP-2 complex subunit mu [K11826]
  AP2S1 (112931354): AP-2 complex subunit sigma [K11827]
  SLC17A5 (112926361): MFS transporter, ACS family, solute carrier family 17 (sodium-dependent inorganic phosphate cotransporter), member 5 [K12301]
  ENTPD4 (112926807): ectonucleoside triphosphate diphosphohydrolase 4 isoform X1 [K12305; EC 3.6.1.6]
  MFSD8 (112931597): MFS transporter, DHA1 family, ceroid-lipofuscinosis neuronal protein 7 [K12307]
  GLB1 (112933238): beta-galactosidase [K12309; EC 3.2.1.23]
  CTBS (112924482): di-N-acetylchitobiase [K12310; EC 3.2.1.-]
  MAN2B1 (112908075): lysosomal alpha-mannosidase isoform X1 [K12311; EC 3.2.1.24]
  GAA (112920872): lysosomal alpha-glucosidase [K12316; EC 3.2.1.20]
  SLC11A1 (112922557): natural resistance-associated macrophage protein 1 [K12347]
  ASAH1 (112908911): acid ceramidase [K12348; EC 3.5.1.23]
  SMPD1 (112910870): sphingomyelin phosphodiesterase [K12350; EC 3.1.4.12]
  CLN6 (112917912): ceroid-lipofuscinosis neuronal protein 6 [K12359]
  CLN8 (112922492): ceroid-lipofuscinosis neuronal protein 8 [K12360]
  HEXB (112908241): beta-hexosaminidase subunit beta [K12373; EC 3.2.1.52]
  HEXA (112934372): beta-hexosaminidase subunit alpha isoform X1 [K12373; EC 3.2.1.52]
  PSAP (112924087): prosaposin isoform X1 [K12382]
  GM2A (112927095): ganglioside GM2 activator [K12383]
  SCARB2 (112915530): lysosome membrane protein 2 [K12384]
  NPC1 (112925721): Niemann-Pick C1 protein [K12385]
  CTNS (112911435): cystinosin isoform X1 [K12386]
  LAPTM4B (112916934): lysosomal-associated transmembrane protein [K12387]
  LAPTM5 (112931736): lysosomal-associated transmembrane protein [K12387]
  LAPTM4A (112932137): lysosomal-associated transmembrane protein [K12387]
  SORT1 (112918258): sortilin [K12388]
  CLN3 (112929196): battenin [K12389]
  CLN5 (112934296): ceroid-lipofuscinosis neuronal protein 5 [K12390]
  AP1G2 (112926521): AP-1 complex subunit gamma-1 [K12391]
  AP1G1 (112929491): AP-1 complex subunit gamma-1 [K12391]
  AP1B1 (112906973): AP-1 complex subunit beta-1 [K12392]
  AP1M2 (112908169): AP-1 complex subunit mu [K12393]
  AP1M1 (112913133): AP-1 complex subunit mu [K12393]
  112912560: AP-1 complex subunit sigma 1/2 [K12394]
  AP1S2 (112919148): AP-1 complex subunit sigma 1/2 [K12394]
  AP1S1 (112935719): AP-1 complex subunit sigma 1/2 [K12394]
  AP1S3 (112922437): AP-1 complex subunit sigma-3 [K12395]
  AP3D1 (112935601): AP-3 complex subunit delta [K12396]
  AP3B1 (112919737): AP-3 complex subunit beta [K12397]
  AP3B2 (112921228): AP-3 complex subunit beta [K12397]
  AP3M2 (112916153): AP-3 complex subunit mu [K12398]
  AP3M1 (112924629): AP-3 complex subunit mu [K12398]
  AP3S2 (112921626): AP-3 complex subunit sigma [K12399]
  AP3S1 (112932433): AP-3 complex subunit sigma [K12399]
  AP4E1 (112920062): AP-4 complex subunit epsilon-1 [K12400]
  AP4B1 (112916757): AP-4 complex subunit beta-1 [K12401]
  AP4M1 (112935752): AP-4 complex subunit mu-1 [K12402]
  AP4S1 (112926589): AP-4 complex subunit sigma-1 [K12403]
  GGA2 (112908286): ADP-ribosylation factor-binding protein GGA [K12404]
  GGA3 (112920782): ADP-ribosylation factor-binding protein GGA [K12404]
  GGA1 (112929112): ADP-ribosylation factor-binding protein GGA [K12404]
  CTSA (112931900): lysosomal protective protein [K13289; EC 3.4.16.5]
  NPC2 (112927274): Niemann-Pick C2 protein [K13443]
  SUMF1 (112908871): formylglycine-generating enzyme isoform X1 [K13444; EC 1.8.3.7]
  TPCN2 (112924016): two pore calcium channel protein 2 [K14077]
  SLC36A4 (112915754): solute carrier family 36 (proton-coupled amino acid transporter) [K14209]
  SLC36A1 (112927085): solute carrier family 36 (proton-coupled amino acid transporter) [K14209]
  SLC36A3 (112928216): solute carrier family 36 (proton-coupled amino acid transporter) [K14209]
  SLC36A2 (112928711): solute carrier family 36 (proton-coupled amino acid transporter) [K14209]
  ACP5 (112908178): tartrate-resistant acid phosphatase type 5 [K14379; EC 3.1.3.2]
  ACP2 (112924077): lysosomal acid phosphatase isoform X1 [K14410; EC 3.1.3.2]
  SLC15A3 (112911094): solute carrier family 15 (peptide/histidine transporter), member 3/4 [K14638]
  SLC15A4 (112933842): solute carrier family 15 (peptide/histidine transporter), member 3/4 [K14638]
  SLC38A9 (112935177): solute carrier family 38 (sodium-coupled neutral amino acid transporter), member 9 [K14995]
  SLC29A1 (112914032): solute carrier family 29 (equilibrative nucleoside transporter), member 1/2/3 [K15014]
  SLC29A3 (112924070): solute carrier family 29 (equilibrative nucleoside transporter), member 1/2/3 [K15014]
  SLC29A2 (112924218): solute carrier family 29 (equilibrative nucleoside transporter), member 1/2/3 [K15014]
  TFEB (112913977): transcription factor EB [K15590]
  AKT1S1 (112931404): proline-rich AKT1 substrate 1 isoform X1 [K16184]
  RRAGB (112911722): Ras-related GTP-binding protein A/B [K16185]
  RRAGA (112922004): Ras-related GTP-binding protein A/B [K16185]
  RRAGD (112908384): Ras-related GTP-binding protein C/D [K16186]
  RRAGC (112914933): Ras-related GTP-binding protein C/D [K16186]
  LAMTOR5 (112918287): ragulator complex protein LAMTOR5 [K16344]
  BLOC1S2 (112914826): biogenesis of lysosome-related organelles complex 1 subunit 2 isoform X1 [K16750]
  TPCN1 (112935252): two pore calcium channel protein 1 [K16896]
  VPS26B (112920239): vacuolar protein sorting-associated protein 26A/B [K18466]
  VPS26A (112923883): vacuolar protein sorting-associated protein 26A/B [K18466]
  112932881: vacuolar protein sorting-associated protein 29 [K18467]
  VPS29 (112935195): vacuolar protein sorting-associated protein 29 [K18467]
  VPS35 (112914708): vacuolar protein sorting-associated protein 35 [K18468]
  AP5B1 (112924251): AP-5 complex subunit beta-1 [K19022]
  AP5M1 (112921398): AP-5 complex subunit mu-1 [K19023]
  AP5S1 (112930080): AP-5 complex subunit sigma-1 [K19024]
  AP5Z1 (112929318): AP-5 complex subunit zeta-1 isoform X1 [K19025]
  SPG11 (112920022): spatacsin [K19026]
  ZFYVE26 (112927196): zinc finger FYVE domain-containing protein 26 [K19027]
  LITAF (112923324): lipopolysaccharide-induced tumor necrosis factor-alpha factor [K19363]
  VPS13A (112922089): vacuolar protein sorting-associated protein 13A/C [K19525]
  VPS13C (112922379): vacuolar protein sorting-associated protein 13A/C [K19525]
  SNAPIN (112918796): SNARE-associated protein Snapin [K20002]
  OSBPL1A (112925716): oxysterol-binding protein-related protein 1/2 [K20174]
  112932232: oxysterol-binding protein-related protein 1/2 [K20174]
  VPS11 (112920330): vacuolar protein sorting-associated protein 11 [K20179]
  VPS16 (112930105): vacuolar protein sorting-associated protein 16 [K20180]
  VPS18 (112919959): vacuolar protein sorting-associated protein 18 [K20181]
  VPS33A (112935240): vacuolar protein sorting-associated protein 33A [K20182]
  VPS39 (112919980): Vam6/Vps39-like protein vacuolar protein sorting-associated protein 39 [K20183]
  VPS41 (112925802): vacuolar protein sorting-associated protein 41 [K20184]
  BLOC1S1 (112922415): biogenesis of lysosome-related organelles complex 1 subunit 1 [K20185]
  BLOC1S5 (112920557): biogenesis of lysosome-related organelles complex 1 subunit 5 [K20187]
  BLOC1S6 (112920033): biogenesis of lysosome-related organelles complex 1 subunit 6 [K20188]
  DTNBP1 (112920530): dysbindin [K20189]
  LAMTOR1 (112928692): ragulator complex protein LAMTOR1 [K20397]
  LAMTOR2 (112918938): ragulator complex protein LAMTOR2 [K20398]
  LAMTOR4 (112935659): ragulator complex protein LAMTOR4 [K20399]
  DEPTOR (112915950): DEP domain-containing mTOR-interacting protein [K20402]
  TTI1 (112928144): TELO2-interacting protein 1 homolog [K20403]
  OSBP (112930465): oxysterol-binding protein 1 [K20456]
  OSBPL3 (112915710): oxysterol-binding protein-related protein 3/6/7 [K20463]
  OSBPL6 (112916365): oxysterol-binding protein-related protein 3/6/7 [K20463]
  OSBPL7 (112917813): oxysterol-binding protein-related protein 3/6/7 [K20463]
  OSBPL5 (112924150): oxysterol-binding protein-related protein 5 [K20464]
  KXD1 (112913081): KxDL motif-containing protein 1 [K20818]
  BORCS5 (112917278): BLOC-1 related complex subunit 5 [K20819]
  BORCS6 (112924872): BLOC-1 related complex subunit 6 [K20820]
  BORCS7 (112915543): BLOC-1 related complex subunit 7 [K20821]
  BORCS8 (112912932): BLOC-1 related complex subunit 8 [K20822]
  SLC11A2 (112921138): natural resistance-associated macrophage protein 2 isoform X1 [K21398]
  FIG4 (112925167): phosphatidylinositol 3,5-bisphosphate 5-phosphatase [K22913; EC 3.1.3.-]
  112912653: pleckstrin homology domain-containing family M member 1 [K23282]
  PLEKHM1 (112912673): pleckstrin homology domain-containing family M member 1 [K23282]
  OSTM1 (112925151): osteopetrosis-associated transmembrane protein 1 (chloride channel 7 beta subunit) [K23863]
  DMXL2 (112927586): rabconnectin-3a [K24155]
  DMXL1 (112932471): rabconnectin-3a [K24155]
  ROGDI (112923286): protein rogdi [K24628]
  WDR7 (112919283): rabconnectin-3b [K24738]
  TMEM175 (112918806): TMEM175 potassium channel family protein [K24915]
  NCOA7 (112930927): nuclear receptor coactivator 7 [K25442]
  LYSET (112907339): lysosomal enzyme trafficking factor [K26747]
  GPR155 (112916393): lysosomal cholesterol signaling protein [K28455]

Name of this pathway: Lysosome - Vulpes vulpes (red fox)
KEGG pathway vvp04142
Class: Cellular Processes > Transport and catabolism
